Lelliottia_amnigena_S4_bc4__testmultiplegenomes_RAST_fbamodel_SEED_model (TheMEMOLab/SalmonMicrobialGenomeAtlas_SMGA): Streptomycin biosynthesis
Organism: Lelliottia amnigena
6 reactions and 6 genes.
The model file names no subsystems; reactions are grouped by the subsystem or pathway that their identifiers have in BiGG, VMH, KEGG or MetaCyc, so a group may be only a fragment of its pathway.

1. ATP:D-glucose 6-phosphotransferase (rxn00216_c0), EC 2.7.1.1, 2.7.1.2
   ATP + D-Glucose ⇌ ADP + H+ + D-glucose-6-phosphate  (cytosol_0)
   Genes: Lelliottia_amnigena_S4_bc4__testmultiplegenomes.RAST.CDS.1010

2. dTTP:alpha-D-glucose-1-phosphate thymidylyltransferase (rxn01675_c0), EC 2.7.7.24
   Glucose-1-phosphate + TTP → PPi + dTDPglucose  (cytosol_0)
   Genes: Lelliottia_amnigena_S4_bc4__testmultiplegenomes.RAST.CDS.730

3. dTDPglucose 4,6-hydro-lyase (rxn01997_c0), EC 4.2.1.46
   dTDPglucose → H2O + dTDP-4-oxo-6-deoxy-D-glucose  (cytosol_0)
   Genes: Lelliottia_amnigena_S4_bc4__testmultiplegenomes.RAST.CDS.732

4. dTDP-4-dehydro-6-deoxy-D-glucose 3,5-epimerase (rxn02000_c0), EC 5.1.3.13
   dTDP-4-oxo-6-deoxy-D-glucose ⇌ dTDP-4-oxo-L-rhamnose  (cytosol_0)
   Genes: Lelliottia_amnigena_S4_bc4__testmultiplegenomes.RAST.CDS.729

5. dTDP-6-deoxy-L-mannose:NADP+ 4-oxidoreductase (rxn02003_c0), EC 1.1.1.133
   NADP + dTDP-rhamnose ⇌ NADPH + H+ + dTDP-4-oxo-L-rhamnose  (cytosol_0)
   Genes: Lelliottia_amnigena_S4_bc4__testmultiplegenomes.RAST.CDS.731

6. 1D myo Inositol 3 phosphate phosphohydrolase (rxn00883_c0), EC 3.1.3.25
   H2O + Inositol 3-phosphate → Phosphate + L-Inositol  (cytosol_0)
   Genes: Lelliottia_amnigena_S4_bc4__testmultiplegenomes.RAST.CDS.1120

Genes: Lelliottia_amnigena_S4_bc4__testmultiplegenomes.RAST.CDS.1010, Lelliottia_amnigena_S4_bc4__testmultiplegenomes.RAST.CDS.729, Lelliottia_amnigena_S4_bc4__testmultiplegenomes.RAST.CDS.732, Lelliottia_amnigena_S4_bc4__testmultiplegenomes.RAST.CDS.730, Lelliottia_amnigena_S4_bc4__testmultiplegenomes.RAST.CDS.1120, Lelliottia_amnigena_S4_bc4__testmultiplegenomes.RAST.CDS.731